AGORA2 Pseudomonas psychrophila RGCB 166: Glycerophospholipid metabolism (part 2 of 2)
Organism: Pseudomonas psychrophila RGCB 166
170 reactions and 23 genes.
Reactions are grouped by the subsystem they have in other AGORA2 strains.

88. isotetradecanoyl-1-acylglycerol-3-phosphate O-acyltransferase, EC 2.3.1.51
   1-isotetradecanoyl-sn-glycerol 3-phosphate (12-methyl-tridecanoyl, iso-C14) + fa1coa,Iso-C14:0 CoA Isotetradecanoyl-CoA => CoA + H+ + 1,2-diisotetradecanoyl-sn-glycerol 3-phosphate (12-methyl-tridecanoyl, iso-C14)  (cytoplasm)
   Genes: TU76_RS13310 or TU76_RS20965 or TU76_RS01300

89. isotetradecanoyl-phosphatidate cytidylyltransferase, EC 2.7.7.41
   CTP + H+ + 1,2-diisotetradecanoyl-sn-glycerol 3-phosphate (12-methyl-tridecanoyl, iso-C14) => CDP-1,2-diisotetradecanoylglycerol (12-methyl-tridecanoyl, iso-C14) + Diphosphate  (cytoplasm)
   Genes: TU76_RS07610

90. isotetradecanoyl-CDPdiacylglycerolsn-glycerol-3-phosphate 3-phosphatidyltransferase, EC 2.7.8.5
   CDP-1,2-diisotetradecanoylglycerol (12-methyl-tridecanoyl, iso-C14) + Glycerol 3-phosphate => CMP + H+ + Phosphatidylglycerophosphate (12-methyltridecanoyl, iso-C14)  (cytoplasm)
   Genes: TU76_RS13465

91. isotetradecanoyl-CDPdiacylglycerol-serine O-phosphatidyltransferase, EC 2.7.8.8
   CDP-1,2-diisotetradecanoylglycerol (12-methyl-tridecanoyl, iso-C14) + L-serine => CMP + H+ + Phosphatidylserine (12-methyl-tridecanoyl, iso-C14)  (cytoplasm)
   Genes: TU76_RS22395 or TU76_RS14545

92. isotetradecanoyl-phosphatidylserine decarboxylase, EC 4.1.1.65
   H+ + Phosphatidylserine (12-methyl-tridecanoyl, iso-C14) => CO2 + Phosphatidylethanolamine (12-methyl-tridecanoyl, iso-C14)  (cytoplasm)
   Genes: TU76_RS17780

93. isopentadecanoyl-glycerol-3-phosphate O-acyltransferase, EC 2.3.1.15
   Glycerol 3-phosphate + H+ + fa3coa,Iso-C15:0 CoA Isopentadecanoyl-CoA => 1-isopentadecanoyl-sn-glycerol 3-phosphate (13-methyl-tetradecanoyl, iso-C15) + CoA  (cytoplasm)
   Genes: TU76_RS07510 or (TU76_RS01815 and TU76_RS19120)

94. isopentadecanoyl-1-acylglycerol-3-phosphate O-acyltransferase, EC 2.3.1.51
   1-isopentadecanoyl-sn-glycerol 3-phosphate (13-methyl-tetradecanoyl, iso-C15) + fa3coa,Iso-C15:0 CoA Isopentadecanoyl-CoA => CoA + H+ + 1,2-diisopentadecanoyl-sn-glycerol 3-phosphate (13-methyl-tetradecanoyl, iso-C15)  (cytoplasm)
   Genes: TU76_RS13310 or TU76_RS20965 or TU76_RS01300

95. isopentadecanoyl-phosphatidate cytidylyltransferase, EC 2.7.7.41
   CTP + H+ + 1,2-diisopentadecanoyl-sn-glycerol 3-phosphate (13-methyl-tetradecanoyl, iso-C15) => CDP-1,2-diisopentadecanoylglycerol (13-methyl-tetradecanoyl, iso-C15) + Diphosphate  (cytoplasm)
   Genes: TU76_RS07610

96. isopentadecanoyl-CDPdiacylglycerolsn-glycerol-3-phosphate 3-phosphatidyltransferase, EC 2.7.8.5
   CDP-1,2-diisopentadecanoylglycerol (13-methyl-tetradecanoyl, iso-C15) + Glycerol 3-phosphate => CMP + H+ + Phosphatidylglycerophosphate (13-methyltetradecanoyl, iso-C15)  (cytoplasm)
   Genes: TU76_RS13465

97. isopentadecanoyl-CDPdiacylglycerol-serine O-phosphatidyltransferase, EC 2.7.8.8
   CDP-1,2-diisopentadecanoylglycerol (13-methyl-tetradecanoyl, iso-C15) + L-serine => CMP + H+ + Phosphatidylserine (13-methyl-tetradecanoyl, iso-C15)  (cytoplasm)
   Genes: TU76_RS14545 or TU76_RS22395

98. isopentadecanoyl-phosphatidylserine decarboxylase, EC 4.1.1.65
   H+ + Phosphatidylserine (13-methyl-tetradecanoyl, iso-C15) => CO2 + Phosphatidylethanolamine (13-methyl-tetradecanoyl, iso-C15)  (cytoplasm)
   Genes: TU76_RS17780

99. isohexadecanoyl-glycerol-3-phosphate O-acyltransferase, EC 2.3.1.15
   Glycerol 3-phosphate + H+ + fa6coa,Iso-C16:0 CoA Isohexadecanoyl-CoA => 1-isohexadecanoyl-sn-glycerol 3-phosphate (14-methyl-pentadecanoyl, iso-C16) + CoA  (cytoplasm)
   Genes: TU76_RS07510 or (TU76_RS19120 and TU76_RS01815)

100. isohexadecanoyl-1-acylglycerol-3-phosphate O-acyltransferase, EC 2.3.1.51
   1-isohexadecanoyl-sn-glycerol 3-phosphate (14-methyl-pentadecanoyl, iso-C16) + fa6coa,Iso-C16:0 CoA Isohexadecanoyl-CoA => CoA + H+ + 1,2-diisohexadecanoyl-sn-glycerol 3-phosphate (14-methyl-pentadecanoyl, iso-C16)  (cytoplasm)
   Genes: TU76_RS20965 or TU76_RS01300 or TU76_RS13310

101. isohexadecanoyl-phosphatidate cytidylyltransferase, EC 2.7.7.41
   CTP + H+ + 1,2-diisohexadecanoyl-sn-glycerol 3-phosphate (14-methyl-pentadecanoyl, iso-C16) => CDP-1,2-diisohexadecanoylglycerol (14-methyl-pentadecanoyl, iso-C16) + Diphosphate  (cytoplasm)
   Genes: TU76_RS07610

102. isohexadecanoyl-CDPdiacylglycerolsn-glycerol-3-phosphate 3-phosphatidyltransferase, EC 2.7.8.5
   CDP-1,2-diisohexadecanoylglycerol (14-methyl-pentadecanoyl, iso-C16) + Glycerol 3-phosphate => CMP + H+ + Phosphatidylglycerophosphate (14-methylpentadecanoyl, iso-C16)  (cytoplasm)
   Genes: TU76_RS13465

103. isohexadecanoyl-CDPdiacylglycerol-serine O-phosphatidyltransferase, EC 2.7.8.8
   CDP-1,2-diisohexadecanoylglycerol (14-methyl-pentadecanoyl, iso-C16) + L-serine => CMP + H+ + Phosphatidylserine (14-methyl-pentadecanoyl, iso-C16)  (cytoplasm)
   Genes: TU76_RS22395 or TU76_RS14545

104. isohexadecanoyl-phosphatidylserine decarboxylase, EC 4.1.1.65
   H+ + Phosphatidylserine (14-methyl-pentadecanoyl, iso-C16) => CO2 + Phosphatidylethanolamine (14-methyl-pentadecanoyl, iso-C16)  (cytoplasm)
   Genes: TU76_RS17780

105. isoheptadecanoyl-glycerol-3-phosphate O-acyltransferase, EC 2.3.1.15
   Glycerol 3-phosphate + fa11coa, Iso-C17:0 CoA Isoheptadecanoyl-CoA => 1-isoheptadecanoyl-sn-glycerol 3-phosphate (15-methyl-hexadecanoyl, iso-C17) + CoA  (cytoplasm)
   Genes: TU76_RS07510 or (TU76_RS19120 and TU76_RS01815)

106. isoheptadecanoyl-1-acylglycerol-3-phosphate O-acyltransferase, EC 2.3.1.51
   1-isoheptadecanoyl-sn-glycerol 3-phosphate (15-methyl-hexadecanoyl, iso-C17) + fa11coa, Iso-C17:0 CoA Isoheptadecanoyl-CoA => CoA + 1,2-diisoheptadecanoyl-sn-glycerol 3-phosphate (15-methyl-hexadecanoyl, iso-C17)  (cytoplasm)
   Genes: TU76_RS13310 or TU76_RS01300 or TU76_RS20965

107. isoheptadecanoyl-phosphatidate cytidylyltransferase, EC 2.7.7.41
   CTP + H+ + 1,2-diisoheptadecanoyl-sn-glycerol 3-phosphate (15-methyl-hexadecanoyl, iso-C17) => CDP-1,2-diisoheptadecanoylglycerol (15-methyl-hexadecanoyl, iso-C17) + Diphosphate  (cytoplasm)
   Genes: TU76_RS07610

108. isoheptadecanoyl-CDPdiacylglycerolsn-glycerol-3-phosphate 3-phosphatidyltransferase, EC 2.7.8.5
   CDP-1,2-diisoheptadecanoylglycerol (15-methyl-hexadecanoyl, iso-C17) + Glycerol 3-phosphate => CMP + H+ + Phosphatidylglycerophosphate (15-methyl-hexadecanoyl, iso-C17)  (cytoplasm)
   Genes: TU76_RS13465

109. isoheptadecanoyl-Phosphatidylglycerophosphate phosphohydrolase, EC 3.1.3.27
   H2O + Phosphatidylglycerophosphate (15-methyl-hexadecanoyl, iso-C17) => Phosphatidylglycerol (15-methyl-hexadecanoyl, iso-C17) + phosphate  (cytoplasm)

110. isoheptadecanoyl-CDPdiacylglycerol-serine O-phosphatidyltransferase, EC 2.7.8.8
   CDP-1,2-diisoheptadecanoylglycerol (15-methyl-hexadecanoyl, iso-C17) + L-serine => CMP + H+ + Phosphatidylserine (15-methyl-hexadecanoyl, iso-C17)  (cytoplasm)
   Genes: TU76_RS22395 or TU76_RS14545

111. isoheptadecanoyl-phosphatidylserine decarboxylase, EC 4.1.1.65
   H+ + Phosphatidylserine (15-methyl-hexadecanoyl, iso-C17) => CO2 + Phosphatidylethanolamine (15-methyl-hexadecanoyl, iso-C17)  (cytoplasm)
   Genes: TU76_RS17780

112. Glycerol-3-Phosphate Dehydrogenase (NAD), EC 1.1.1.94
   Glycerol 3-phosphate + NAD+ <=> Dihydroxyacetone phosphate + H+ + NADH  (cytoplasm)
   Genes: TU76_RS09120

113. glycerol-3-phosphate dehydrogenase (NADP), EC 1.1.1.94
   Glycerol 3-phosphate + NADP+ => Dihydroxyacetone phosphate + H+ + NADPH  (cytoplasm)
   Genes: TU76_RS09120

114. glycerol-3-phosphate dehydrogenase (ubiquinone-8), EC 1.1.99.5
   Glycerol 3-phosphate + Ubiquinone-8 => Dihydroxyacetone phosphate + Ubiquinol-8  (cytoplasm)
   Genes: TU76_RS03655

115. glycerol-3-phosphate dehydrogenase (menaquinone-8), EC 1.1.99.5
   Glycerol 3-phosphate + Menaquinone 8 => Dihydroxyacetone phosphate + Menaquinol 8  (cytoplasm)
   Genes: TU76_RS03655

116. glycerol-3-phosphate dehydrogenase (demethylmenaquinone-8), EC 1.1.99.5
   2-Demethylmenaquinone 8 + Glycerol 3-phosphate => 2-Demethylmenaquinol 8 + Dihydroxyacetone phosphate  (cytoplasm)
   Genes: TU76_RS03655

117. glycerol 3 phosphate dehydrogenase FAD irreversible
   FAD + Glycerol 3-phosphate => Dihydroxyacetone phosphate + FADH2  (cytoplasm)
   Genes: TU76_RS03655

118. Phosphatidylserine syntase (n-C18:0), EC 2.7.8.8
   CDP-1,2-dioctadecanoylglycerol + L-serine => CMP + H+ + phosphatidylserine (dioctadecanoyl, n-C18:0)  (cytoplasm)
   Genes: TU76_RS22395 or TU76_RS14545

119. Phosphatidylserine decarboxylase (n-C18:0), EC 4.1.1.65
   H+ + phosphatidylserine (dioctadecanoyl, n-C18:0) => CO2 + phosphatidylethanolamine (dioctadecanoyl, n-C18:0)  (cytoplasm)
   Genes: TU76_RS17780

120. diacylglycerol kinase (n-C12:0), EC 2.7.1.107
   1,2-Diacyl-sn-glycerol (didodecanoyl, n-C12:0) + ATP => ADP + H+ + 1,2-didodecanoyl-sn-glycerol 3-phosphate  (cytoplasm)
   Genes: TU76_RS03200

121. diacylglycerol kinase (n-C14:0), EC 2.7.1.107
   1,2-Diacyl-sn-glycerol (ditetradecanoyl, n-C14:0) + ATP => ADP + H+ + 1,2-ditetradecanoyl-sn-glycerol 3-phosphate  (cytoplasm)
   Genes: TU76_RS03200

122. diacylglycerol kinase (n-C14:1), EC 2.7.1.107
   1,2-Diacyl-sn-glycerol (ditetradec-7-enoyl, n-C14:1) + ATP => ADP + H+ + 1,2-ditetradec-7-enoyl-sn-glycerol 3-phosphate  (cytoplasm)
   Genes: TU76_RS03200

123. diacylglycerol kinase (n-C16:0), EC 2.7.1.107
   1,2-Diacyl-sn-glycerol (dihexadecanoyl, n-C16:0) + ATP => ADP + H+ + 1,2-dihexadecanoyl-sn-glycerol 3-phosphate  (cytoplasm)
   Genes: TU76_RS03200

124. diacylglycerol kinase (n-C16:1), EC 2.7.1.107
   1,2-Diacyl-sn-glycerol (dihexadec-9-enoyl, n-C16:1) + ATP => ADP + H+ + 1,2-dihexadec-9-enoyl-sn-glycerol 3-phosphate  (cytoplasm)
   Genes: TU76_RS03200

125. diacylglycerol kinase (n-C18:0), EC 2.7.1.107
   1,2-Diacyl-sn-glycerol (dioctadecanoyl, n-C18:0) + ATP => ADP + H+ + 1,2-dioctadecanoyl-sn-glycerol 3-phosphate  (cytoplasm)
   Genes: TU76_RS03200

126. diacylglycerol kinase (n-C18:1), EC 2.7.1.107
   1,2-Diacyl-sn-glycerol (dioctadec-11-enoyl, n-C18:1) + ATP => ADP + H+ + 1,2-dioctadec-11-enoyl-sn-glycerol 3-phosphate  (cytoplasm)
   Genes: TU76_RS03200

127. Glycerophosphodiester Phosphodiesterase (Glycerophosphocholine), EC 3.1.4.2, 3.1.4.46
   sn-Glycero-3-phosphocholine + H2O => Choline + Glycerol 3-phosphate + H+  (cytoplasm)
   Genes: TU76_RS00945 or TU76_RS12865

128. anteisoheptadecanoyl-Diacylglycerol kinase, EC 2.7.1.107
   1,2-Dianteisoheptadecanoyl-sn-glycerol + ATP => ADP + H+ + 1,2-dianteisoheptadecanoyl-sn-glycerol 3-phosphate (14-methyl-hexadecanoyl, anteiso-C17)  (cytoplasm)
   Genes: TU76_RS03200

129. anteisopentadecanoyl-Diacylglycerol kinase, EC 2.7.1.107
   1,2-Dianteisopentadecanoyl-sn-glycerol + ATP => ADP + H+ + 1,2-dianteisopentadecanoyl-sn-glycerol 3-phosphate (12-methyl-tetradecanoyl, anteiso-C15)  (cytoplasm)
   Genes: TU76_RS03200

130. isoheptadecanoyl-Diacylglycerol kinase, EC 2.7.1.107
   1,2-Diisoheptadecanoyl-sn-glycerol + ATP => ADP + H+ + 1,2-diisoheptadecanoyl-sn-glycerol 3-phosphate (15-methyl-hexadecanoyl, iso-C17)  (cytoplasm)
   Genes: TU76_RS03200

131. isohexadecanoyl-Diacylglycerol kinase, EC 2.7.1.107
   1,2-Diisohexadecanoyl-sn-glycerol + ATP => ADP + H+ + 1,2-diisohexadecanoyl-sn-glycerol 3-phosphate (14-methyl-pentadecanoyl, iso-C16)  (cytoplasm)
   Genes: TU76_RS03200

132. isopentadecanoyl-Diacylglycerol kinase, EC 2.7.1.107
   1,2-Diisopentadecanoyl-sn-glycerol + ATP => ADP + H+ + 1,2-diisopentadecanoyl-sn-glycerol 3-phosphate (13-methyl-tetradecanoyl, iso-C15)  (cytoplasm)
   Genes: TU76_RS03200

133. isotetradecanoyl-Diacylglycerol kinase, EC 2.7.1.107
   1,2-Diisotetradecanoyl-sn-glycerol + ATP => ADP + H+ + 1,2-diisotetradecanoyl-sn-glycerol 3-phosphate (12-methyl-tridecanoyl, iso-C14)  (cytoplasm)
   Genes: TU76_RS03200

134. Lysophospholipase L1 (2-acylglycerophosphoethanolamine, n-C12:0), EC 3.1.1.5
   1-Acyl-sn-glycero-3-phosphoethanolamine (n-C12:0) + H2O => laurate + sn-Glycero-3-phosphoethanolamine + H+  (cytoplasm)
   Genes: TU76_RS12945 or TU76_RS23375

135. Glycerophosphodiester phosphodiesterase (Glycerophosphoethanolamine), EC 3.1.4.46
   sn-Glycero-3-phosphoethanolamine + H2O => Ethanolamine + Glycerol 3-phosphate + H+  (cytoplasm)
   Genes: TU76_RS00945 or TU76_RS12865

136. Lysophospholipase L1 (2-acylglycerophosphoethanolamine, n-C14:0), EC 3.1.1.5
   1-Acyl-sn-glycero-3-phosphoethanolamine (n-C14:0) + H2O => sn-Glycero-3-phosphoethanolamine + H+ + tetradecanoate (n-C14:0)  (cytoplasm)
   Genes: TU76_RS12945 or TU76_RS23375

137. Lysophospholipase L1 (2-acylglycerophosphoethanolamine, n-C14:1), EC 3.1.1.5
   1-Acyl-sn-glycero-3-phosphoethanolamine (n-C14:1) + H2O => sn-Glycero-3-phosphoethanolamine + H+ + tetradecenoate (n-C14:1)  (cytoplasm)
   Genes: TU76_RS23375 or TU76_RS12945

138. Lysophospholipase L1 (2-acylglycerophosphoethanolamine, n-C16:0), EC 3.1.1.5
   1-Acyl-sn-glycero-3-phosphoethanolamine (n-C16:0) + H2O => sn-Glycero-3-phosphoethanolamine + H+ + Hexadecanoate (n-C16:0)  (cytoplasm)
   Genes: TU76_RS12945 or TU76_RS23375

139. Lysophospholipase L1 (2-acylglycerophosphoethanolamine, n-C16:1), EC 3.1.1.5
   1-Acyl-sn-glycero-3-phosphoethanolamine (n-C16:1) + H2O => sn-Glycero-3-phosphoethanolamine + H+ + Hexadecenoate (n-C16:1)  (cytoplasm)
   Genes: TU76_RS23375 or TU76_RS12945

140. Lysophospholipase L1 (2-acylglycerophosphoethanolamine, n-C18:0), EC 3.1.1.5
   1-Acyl-sn-glycero-3-phosphoethanolamine (n-C18:0) + H2O => sn-Glycero-3-phosphoethanolamine + H+ + octadecanoate (n-C18:0)  (cytoplasm)
   Genes: TU76_RS23375 or TU76_RS12945

141. Lysophospholipase L1 (2-acylglycerophosphoethanolamine, n-C18:1), EC 3.1.1.5
   1-Acyl-sn-glycero-3-phosphoethanolamine (n-C18:1) + H2O => sn-Glycero-3-phosphoethanolamine + H+ + octadecenoate (n-C18:1)  (cytoplasm)
   Genes: TU76_RS12945 or TU76_RS23375

142. Lysophospholipase L1 (2-acylglycerophosphoglycerol, n-C12:0), EC 3.1.1.5
   1-Acyl-sn-glycero-3-phosphoglycerol (n-C12:0) + H2O => laurate + Glycerophosphoglycerol + H+  (cytoplasm)
   Genes: TU76_RS12945 or TU76_RS23375

143. Glycerophosphodiester phosphodiesterase (Glycerophosphoglycerol), EC 3.1.4.46
   Glycerophosphoglycerol + H2O => Glycerol 3-phosphate + Glycerol + H+  (cytoplasm)
   Genes: TU76_RS12865 or TU76_RS00945

144. Lysophospholipase L1 (2-acylglycerophosphoglycerol, n-C14:0), EC 3.1.1.5
   1-Acyl-sn-glycero-3-phosphoglycerol (n-C14:0) + H2O => Glycerophosphoglycerol + H+ + tetradecanoate (n-C14:0)  (cytoplasm)
   Genes: TU76_RS23375 or TU76_RS12945

145. Lysophospholipase L1 (2-acylglycerophosphoglycerol, n-C14:1), EC 3.1.1.5
   1-Acyl-sn-glycero-3-phosphoglycerol (n-C14:1) + H2O => Glycerophosphoglycerol + H+ + tetradecenoate (n-C14:1)  (cytoplasm)
   Genes: TU76_RS12945 or TU76_RS23375

146. Lysophospholipase L1 (2-acylglycerophosphoglycerol, n-C16:0), EC 3.1.1.5
   1-Acyl-sn-glycero-3-phosphoglycerol (n-C16:0) + H2O => Glycerophosphoglycerol + H+ + Hexadecanoate (n-C16:0)  (cytoplasm)
   Genes: TU76_RS23375 or TU76_RS12945

147. Lysophospholipase L1 (2-acylglycerophosphoglycerol, n-C16:1), EC 3.1.1.5
   1-Acyl-sn-glycero-3-phosphoglycerol (n-C16:1) + H2O => Glycerophosphoglycerol + H+ + Hexadecenoate (n-C16:1)  (cytoplasm)
   Genes: TU76_RS23375 or TU76_RS12945

148. Lysophospholipase L1 (2-acylglycerophosphoglycerol, n-C18:0), EC 3.1.1.5
   1-Acyl-sn-glycero-3-phosphoglycerol (n-C18:0) + H2O => Glycerophosphoglycerol + H+ + octadecanoate (n-C18:0)  (cytoplasm)
   Genes: TU76_RS23375 or TU76_RS12945

149. Lysophospholipase L1 (2-acylglycerophosphoglycerol, n-C18:1), EC 3.1.1.5
   1-Acyl-sn-glycero-3-phosphoglycerol (n-C18:1) + H2O => Glycerophosphoglycerol + H+ + octadecenoate (n-C18:1)  (cytoplasm)
   Genes: TU76_RS12945 or TU76_RS23375

150. Lysophospholipase L2 (2-acylglycerophosphotidate, n-C12:0), EC 3.1.1.5
   2-dodecanoyl-sn-glycerol 3-phosphate + H2O => laurate + Glycerol 3-phosphate + 2 H+  (cytoplasm)
   Genes: TU76_RS23375 or TU76_RS12945

151. Lysophospholipase L2 (2-acylglycerophosphotidate, n-C14:0), EC 3.1.1.5
   2-tetradecanoyl-sn-glycerol 3-phosphate + H2O => Glycerol 3-phosphate + 2 H+ + tetradecanoate (n-C14:0)  (cytoplasm)
   Genes: TU76_RS12945 or TU76_RS23375

152. Lysophospholipase L2 (2-acylglycerophosphotidate, n-C14:1), EC 3.1.1.5
   2-tetradec-7-enoyl-sn-glycerol 3-phosphate + H2O => Glycerol 3-phosphate + 2 H+ + tetradecenoate (n-C14:1)  (cytoplasm)
   Genes: TU76_RS12945 or TU76_RS23375

153. Lysophospholipase L2 (2-acylglycerophosphotidate, n-C16:0), EC 3.1.1.5
   2-hexadecanoyl-sn-glycerol 3-phosphate + H2O => Glycerol 3-phosphate + 2 H+ + Hexadecanoate (n-C16:0)  (cytoplasm)
   Genes: TU76_RS23375 or TU76_RS12945

154. Lysophospholipase L2 (2-acylglycerophosphotidate, n-C16:1), EC 3.1.1.5
   2-hexadec-9-enoyl-sn-glycerol 3-phosphate + H2O => Glycerol 3-phosphate + 2 H+ + Hexadecenoate (n-C16:1)  (cytoplasm)
   Genes: TU76_RS23375 or TU76_RS12945

155. Lysophospholipase L2 (2-acylglycerophosphotidate, n-C18:0), EC 3.1.1.5
   2-octadecanoyl-sn-glycerol 3-phosphate + H2O => Glycerol 3-phosphate + 2 H+ + octadecanoate (n-C18:0)  (cytoplasm)
   Genes: TU76_RS23375 or TU76_RS12945

156. Lysophospholipase L2 (2-acylglycerophosphotidate, n-C18:1), EC 3.1.1.5
   2-octadec-11-enoyl-sn-glycerol 3-phosphate + H2O => Glycerol 3-phosphate + 2 H+ + octadecenoate (n-C18:1)  (cytoplasm)
   Genes: TU76_RS23375 or TU76_RS12945

157. Lysophospholipase L2 (2-acylglycerophosphoethanolamine, n-C12:0), EC 3.1.1.5
   2-Acyl-sn-glycero-3-phosphoethanolamine (n-C12:0) + H2O => laurate + sn-Glycero-3-phosphoethanolamine + H+  (cytoplasm)
   Genes: TU76_RS12945 or TU76_RS23375

158. Lysophospholipase L2 (2-acylglycerophosphoethanolamine, n-C14:0), EC 3.1.1.5
   2-Acyl-sn-glycero-3-phosphoethanolamine (n-C14:0) + H2O => sn-Glycero-3-phosphoethanolamine + H+ + tetradecanoate (n-C14:0)  (cytoplasm)
   Genes: TU76_RS12945 or TU76_RS23375

159. Lysophospholipase L2 (2-acylglycerophosphoethanolamine, n-C14:1), EC 3.1.1.5
   2-Acyl-sn-glycero-3-phosphoethanolamine (n-C14:1) + H2O => sn-Glycero-3-phosphoethanolamine + H+ + tetradecenoate (n-C14:1)  (cytoplasm)
   Genes: TU76_RS12945 or TU76_RS23375

160. Lysophospholipase L2 (2-acylglycerophosphoethanolamine, n-C16:0), EC 3.1.1.5
   2-Acyl-sn-glycero-3-phosphoethanolamine (n-C16:0) + H2O => sn-Glycero-3-phosphoethanolamine + H+ + Hexadecanoate (n-C16:0)  (cytoplasm)
   Genes: TU76_RS12945 or TU76_RS23375

161. Lysophospholipase L2 (2-acylglycerophosphoethanolamine, n-C16:1), EC 3.1.1.5
   2-Acyl-sn-glycero-3-phosphoethanolamine (n-C16:1) + H2O => sn-Glycero-3-phosphoethanolamine + H+ + Hexadecenoate (n-C16:1)  (cytoplasm)
   Genes: TU76_RS23375 or TU76_RS12945

162. Lysophospholipase L2 (2-acylglycerophosphoethanolamine, n-C18:0), EC 3.1.1.5
   2-Acyl-sn-glycero-3-phosphoethanolamine (n-C18:0) + H2O => sn-Glycero-3-phosphoethanolamine + H+ + octadecanoate (n-C18:0)  (cytoplasm)
   Genes: TU76_RS12945 or TU76_RS23375

163. Lysophospholipase L2 (2-acylglycerophosphoethanolamine, n-C18:1), EC 3.1.1.5
   2-Acyl-sn-glycero-3-phosphoethanolamine (n-C18:1) + H2O => sn-Glycero-3-phosphoethanolamine + H+ + octadecenoate (n-C18:1)  (cytoplasm)
   Genes: TU76_RS12945 or TU76_RS23375

164. Lysophospholipase L2 (2-acylglycerophosphoglycerol, n-C12:0), EC 3.1.1.5
   2-Acyl-sn-glycero-3-phosphoglycerol (n-C12:0) + H2O => laurate + Glycerophosphoglycerol + H+  (cytoplasm)
   Genes: TU76_RS23375 or TU76_RS12945

165. Lysophospholipase L2 (2-acylglycerophosphoglycerol, n-C14:0), EC 3.1.1.5
   2-Acyl-sn-glycero-3-phosphoglycerol (n-C14:0) + H2O => Glycerophosphoglycerol + H+ + tetradecanoate (n-C14:0)  (cytoplasm)
   Genes: TU76_RS23375 or TU76_RS12945

166. Lysophospholipase L2 (2-acylglycerophosphoglycerol, n-C14:1), EC 3.1.1.5
   2-Acyl-sn-glycero-3-phosphoglycerol (n-C14:1) + H2O => Glycerophosphoglycerol + H+ + tetradecenoate (n-C14:1)  (cytoplasm)
   Genes: TU76_RS23375 or TU76_RS12945

167. Lysophospholipase L2 (2-acylglycerophosphoglycerol, n-C16:0), EC 3.1.1.5
   2-Acyl-sn-glycero-3-phosphoglycerol (n-C16:0) + H2O => Glycerophosphoglycerol + H+ + Hexadecanoate (n-C16:0)  (cytoplasm)
   Genes: TU76_RS12945 or TU76_RS23375

168. Lysophospholipase L2 (2-acylglycerophosphoglycerol, n-C16:1), EC 3.1.1.5
   2-Acyl-sn-glycero-3-phosphoglycerol (n-C16:1) + H2O => Glycerophosphoglycerol + H+ + Hexadecenoate (n-C16:1)  (cytoplasm)
   Genes: TU76_RS23375 or TU76_RS12945

169. Lysophospholipase L2 (2-acylglycerophosphoglycerol, n-C18:0), EC 3.1.1.5
   2-Acyl-sn-glycero-3-phosphoglycerol (n-C18:0) + H2O => Glycerophosphoglycerol + H+ + octadecanoate (n-C18:0)  (cytoplasm)
   Genes: TU76_RS12945 or TU76_RS23375

170. Lysophospholipase L2 (2-acylglycerophosphoglycerol, n-C18:1), EC 3.1.1.5
   2-Acyl-sn-glycero-3-phosphoglycerol (n-C18:1) + H2O => Glycerophosphoglycerol + H+ + octadecenoate (n-C18:1)  (cytoplasm)
   Genes: TU76_RS12945 or TU76_RS23375